Organism: Nonomuraea montanisoli. Proteins placed by automatic annotation (unreviewed entries).

Sub-pathway: N-formimidoyl-L-glutamate from L-histidine
Step 1 of 3: histidine ammonia-lyase (EC 4.3.1.3). Genes: hutH (HTZ77_38410, A0A7Y6M809)
  L-histidine = trans-urocanate + NH4(+) [RHEA:21232]
Step 2 of 3: urocanate hydratase (EC 4.2.1.49). Genes: hutU (HTZ77_43140, A0A7Y6M7L1)
  4-imidazolone-5-propanoate = trans-urocanate + H2O [RHEA:13101]
Step 3 of 3: imidazolonepropionase (EC 3.5.2.7). Genes: hutI (HTZ77_43100, A0A7Y6II77)
  4-imidazolone-5-propanoate + H2O = N-formimidoyl-L-glutamate [RHEA:23660]

Pathway: L-histidine degradation into L-glutamate (amino-acid degradation) in Nonomuraea montanisoli.
